Naphthalene degradation - Actinoplanes ianthinogenes
KEGG pathway aih00626
Organism: Actinoplanes ianthinogenes (Prokaryotes > Bacteria > Actinomycetota > Actinoplanes)
The steps and any description are KEGG's general ones. This genome's genes are matched to them by orthology.
Class: Metabolism > Xenobiotics biodegradation and metabolism

[Reactions]
- 1-Hydroxymethylnaphthalene => 1-Naphthaldehyde. 1-Hydroxymethylnaphthalene + NAD+ <=> 1-Naphthaldehyde + NADH + H+ (R06917, EC 1.1.1.1). Catalysed by S-(hydroxymethyl)glutathione dehydrogenase / alcohol dehydrogenase: Aiant_18310, Aiant_35180; acetaldehyde dehydrogenase / alcohol dehydrogenase: adhE (Aiant_89660); alcohol dehydrogenase, propanol-preferring: Aiant_18550.
- (2-Naphthyl)methanol => 2-Naphthaldehyde. (2-Naphthyl)methanol + NAD+ <=> 2-Naphthaldehyde + NADH + H+ (R06927, EC 1.1.1.1). Catalysed by S-(hydroxymethyl)glutathione dehydrogenase / alcohol dehydrogenase: Aiant_18310, Aiant_35180; acetaldehyde dehydrogenase / alcohol dehydrogenase: adhE; alcohol dehydrogenase, propanol-preferring: Aiant_18550.

[Compounds on the reference map, across all species]
Catechol; Succinyl-CoA; 2,5-Dihydroxybenzoate; Salicylate; Naphthalene; (2-Naphthyl)methanol; 2,3-Dihydroxytoluene; Naphthalene-1,2-diol; 1-Hydroxy-2-naphthoate; cis-1,2-Dihydronaphthalene-1,2-diol; Salicylaldehyde; trans-o-Hydroxybenzylidenepyruvate; 2-Hydroxychromene-2-carboxylate; 4-Methylcatechol; 1-Methylnaphthalene; cis-1,2-Dihydroxy-1,2-dihydro-8-methylnaphthalene; 1,2-Dihydroxy-8-methylnaphthalene; 2-Hydroxy-8-methylchromene-2-carboxylate; 2-Hydroxy-3-methylbenzalpyruvate; 3-Methylsalicylaldehyde; 3-Methylsalicylate; 1-Hydroxymethylnaphthalene; 1-Naphthaldehyde; 1-Naphthoic acid; cis-1,2-Dihydroxy-1,2-dihydro-8-carboxynaphthalene; 1,2-Dihydroxy-8-carboxynaphthalene; 2-Carboxy-2-hydroxy-8-carboxychromene; 2-Hydroxy-3-carboxybenzalpyruvate; 3-Formylsalicylic acid; 2-Hydroxyisophthalic acid; 2-Methylnaphthalene; 2-Naphthaldehyde; 4-Formylsalicylic acid; 2-Naphthoic acid; cis-1,2-Dihydroxy-1,2-dihydro-7-methylnaphthalene; 4-Methylsalicylate; cis-1,2-Dihydroxy-1,2-dihydro-7-hydroxymethylnaphthalene; 1,2-Dihydroxy-7-hydroxymethylnaphthalene; 2-Hydroxy-7-hydroxymethylchromene-2-carboxylate; 2-Hydroxy-4-hydroxymethylbenzalpyruvate; 4-Hydroxymethylsalicylaldehyde; 4-Hydroxymethylsalicylate; 4-Hydroxymethylcatechol; 5,6,7,8-Tetrahydro-2-naphthoic acid; cis-2-Carboxycyclohexyl-acetic acid; Decahydro-2-naphthoic acid; Tetralin; 2-Naphtylmethylsuccinic acid; Naphthyl-2-methyl-succinyl-CoA; Naphthyl-2-methylene-succinyl-CoA; Naphthyl-2-hydroxymethyl-succinyl CoA; Naphthyl-2-oxomethyl-succinyl-CoA; 2-Naphthoyl-CoA; 1,6-Naphthalenedisulfonic acid; 2,6-Naphthalenedisulfonic acid; 1,2-Dihydroxynaphthalene-6-sulfonate; (Z)-4-(2-Hydroxy-5-sulfonatophenyl)-2-oxo-3-butenoate; 5-Sulfosalicylate; 1-Naphthalenesulfonic acid; 2-Naphthalenesulfonic acid

[Related pathways]
- Tyrosine metabolism; Benzoate degradation; Xylene degradation
